# Pantothenate and CoA biosynthesis - Halothiobacillus diazotrophicus
KEGG pathway haz00770
Organism: Halothiobacillus diazotrophicus (Prokaryotes > Bacteria > other Gammaproteobacteria > Halothiobacillus)
Projected from a reference pathway through KEGG orthologs, so not all of it need apply to this organism.
Class: Metabolism > Metabolism of cofactors and vitamins

## Coenzyme A biosynthesis, pantothenate => CoA (module M00120, complete in this genome)
1) Pantothenate => D-4'-Phosphopantothenate. ATP + Pantothenate <=> ADP + D-4'-Phosphopantothenate (R03018, EC 2.7.1.33). Catalysed by type III pantothenate kinase: A9404_10460.
2) D-4'-Phosphopantothenate => (R)-4'-Phosphopantothenoyl-L-cysteine. CTP + D-4'-Phosphopantothenate + L-Cysteine <=> CMP + Diphosphate + (R)-4'-Phosphopantothenoyl-L-cysteine (R04231, EC 6.3.2.5). Catalysed by phosphopantothenoylcysteine decarboxylase / phosphopantothenate---cysteine ligase: A9404_08445.
3) (R)-4'-Phosphopantothenoyl-L-cysteine => Pantetheine 4'-phosphate. (R)-4'-Phosphopantothenoyl-L-cysteine <=> Pantetheine 4'-phosphate + CO2 (R03269, EC 4.1.1.36). Catalysed by phosphopantothenoylcysteine decarboxylase / phosphopantothenate---cysteine ligase: A9404_08445.
4) Pantetheine 4'-phosphate <=> Dephospho-CoA. ATP + Pantetheine 4'-phosphate <=> Diphosphate + Dephospho-CoA (R03035, EC 2.7.7.3). Catalysed by pantetheine-phosphate adenylyltransferase: A9404_03290.
5) Dephospho-CoA => CoA. ATP + Dephospho-CoA <=> ADP + CoA (R00130, EC 2.7.1.24). Catalysed by dephospho-CoA kinase: A9404_05455.

## Pantothenate biosynthesis, valine/L-aspartate => pantothenate (module M00119, partly present)
1) L-Valine <=> 3-Methyl-2-oxobutanoic acid. L-Valine + 2-Oxoglutarate <=> 3-Methyl-2-oxobutanoic acid + L-Glutamate (R01214, EC 2.6.1.42). Catalysed by branched-chain amino acid aminotransferase: A9404_09870.
2) 3-Methyl-2-oxobutanoic acid => 2-Dehydropantoate. 5,10-Methylenetetrahydrofolate + 3-Methyl-2-oxobutanoic acid + H2O <=> Tetrahydrofolate + 2-Dehydropantoate (R01226, EC 2.1.2.11). Catalysed by 3-methyl-2-oxobutanoate hydroxymethyltransferase: A9404_04480.
3) 2-Dehydropantoate <=> (R)-Pantoate. Reaction R02472. No gene is listed for this step.
4) New starting compound: L-Aspartate => beta-Alanine. Reaction R00489. No gene is listed for this step.
5) (R)-Pantoate + beta-Alanine => Pantothenate. ATP + (R)-Pantoate + beta-Alanine <=> AMP + Diphosphate + Pantothenate (R02473, EC 6.3.2.1). Catalysed by pantoate--beta-alanine ligase: A9404_04475.

## Further reactions
* Pantetheine 4'-phosphate <=> Dephospho-CoA. Dephospho-CoA + H2O <=> Pantetheine 4'-phosphate + AMP (R03036, EC 3.6.1.9). Catalysed by nucleoside triphosphate diphosphatase: A9404_05970.
* CoA + Apo-[acyl-carrier protein] => Acyl-carrier protein + Adenosine 3',5'-bisphosphate. CoA + Apo-[acyl-carrier protein] <=> Adenosine 3',5'-bisphosphate + Acyl-carrier protein (R01625, EC 2.7.8.7). Catalysed by holo-[acyl-carrier protein] synthase: A9404_05310.
* Pyruvate => (S)-2-Acetolactate. (S)-2-Acetolactate + CO2 <=> 2 Pyruvate (R00226, EC 2.2.1.6). Catalysed by acetolactate synthase I/II/III large subunit: A9404_05520; acetolactate synthase I/III small subunit: A9404_05515.
* (S)-2-Acetolactate => (R)-2,3-Dihydroxy-3-methylbutanoate. (R)-2,3-Dihydroxy-3-methylbutanoate + NADP+ <=> (S)-2-Acetolactate + NADPH + H+ (R04439, EC 1.1.1.86). Catalysed by ketol-acid reductoisomerase: A9404_05510.
* (R)-2,3-Dihydroxy-3-methylbutanoate => 3-Methyl-2-oxobutanoic acid. (R)-2,3-Dihydroxy-3-methylbutanoate <=> 3-Methyl-2-oxobutanoic acid + H2O (R04441, EC 4.2.1.9). Catalysed by dihydroxy-acid dehydratase: A9404_03000.
* Pantetheine => Pantetheine 4'-phosphate. ATP + Pantetheine <=> ADP + Pantetheine 4'-phosphate (R02971, EC 2.7.1.33). Catalysed by type III pantothenate kinase: A9404_10460.
* N-((R)-Pantothenoyl)-L-cysteine => (R)-4'-Phosphopantothenoyl-L-cysteine. ATP + N-((R)-Pantothenoyl)-L-cysteine <=> ADP + (R)-4'-Phosphopantothenoyl-L-cysteine (R04391, EC 2.7.1.33). Catalysed by type III pantothenate kinase: A9404_10460.

## Modules complete in this genome
* Valine/isoleucine biosynthesis, pyruvate => valine / 2-oxobutanoate => isoleucine (M00019)
* Coenzyme A biosynthesis, pantothenate => CoA (M00120)
